# Chlorobaculum sp. MV4-Y

Carbohydrate-active enzymes of this genome, by CAZy family (locus or protein name [GenBank protein]).
Taxonomy ID: 2976335
Lineage: cellular organisms; Bacteria; Pseudomonadati; FCB group; Bacteroidota/Chlorobiota group; Chlorobiota; Chlorobiia; Chlorobiales; Chlorobiaceae; Chlorobaculum; unclassified Chlorobaculum
Glycoside Hydrolases (GH) in 15 proteins; GlycosylTransferases (GT) in 34 proteins; Carbohydrate Esterases (CE) in 2 proteins; Carbohydrate-Binding Modules (CBM) in 1 proteins

GH3 (2): NY406_09800 [UWX57486.1]; NY406_11140 [UWX57718.1]
GH13 (6): NY406_06715 [UWX56935.1]; NY406_09630 [UWX57454.1]; NY406_09625 (TreS) [UWX57453.1]; NY406_04060 [UWX58733.1]; NY406_01290 [UWX57941.1]; NY406_01475 [UWX57973.1]
GH15 (2): NY406_03070 (fragment) [UWX58723.1]; NY406_03065 (fragment) [UWX58271.1]
GH23+CBM50 (1): NY406_04070 [UWX58448.1]
GH65 (2): NY406_03285 [UWX58311.1]; NY406_05680 [UWX56752.1]
GH171 (2): NY406_09500 [UWX57431.1]; NY406_04025 (fragment) [UWX58440.1]
GT1 (1): NY406_01505 [UWX57978.1]
GT2 (11): NY406_03565 [UWX58359.1]; NY406_09320 [UWX58779.1]; NY406_10295 [UWX57569.1]; NY406_01805 [UWX58031.1]; NY406_07630 [UWX57090.1]; NY406_01360 [UWX57952.1]; NY406_01570 [UWX57989.1]; NY406_02815 [UWX58224.1]; NY406_05255 [UWX58670.1]; NY406_09180 [UWX57371.1]; NY406_00790 [UWX57854.1]
GT4 (12): NY406_05675 (fragment) [UWX56751.1]; NY406_07575 (BshA) [UWX57079.1]; NY406_10270 [UWX57564.1]; NY406_00800 [UWX57856.1]; NY406_10285 [UWX57567.1]; NY406_10300 [UWX57570.1]; NY406_00830 [UWX57862.1]; NY406_00680 (fragment) [UWX57834.1]; NY406_00820 [UWX57860.1]; NY406_08730 [UWX57290.1]; NY406_00825 [UWX57861.1]; NY406_05670 (fragment) [UWX56750.1]
GT9 (2): NY406_00810 [UWX57858.1]; NY406_09865 [UWX58783.1]
GT19 (1): NY406_01175 (LpxB) [UWX57924.1]
GT28 (1): NY406_10840 (MurG) [UWX57669.1]
GT30 (1): NY406_07360 [UWX57043.1]
GT35 (1): NY406_02500 (GlgP) [UWX58164.1]
GT51 (2): NY406_09360 (MtgA) [UWX57404.1]; NY406_00540 [UWX57810.1]
GT87 (1): NY406_00880 (fragment) [UWX57872.1]
GT119 (1): NY406_01220 (RodA) [UWX57932.1]
CE11 (1): NY406_02220 [UWX58110.1]
CE14 (1): NY406_02785 (Bshb1) [UWX58219.1]